KDO(2)-lipid A biosynthesis in Rodentibacter ratti

Class: Glycolipid biosynthesis. Proteins placed by automatic annotation (unreviewed entries).

Sub-pathway: KDO(2)-lipid A from CMP-3-deoxy-D-manno-octulosonate and lipid IV(A)
Step 3 of 4: Kdo2-lipid IVA acyltransferase (EC 2.3.1.241). Genes: lpxL (BKG92_05200, A0A1V3L0F6)
  an alpha-Kdo-(2->4)-alpha-Kdo-(2->6)-lipid IVA + a fatty acyl-[ACP] = an alpha-Kdo-(2->4)-alpha-Kdo-(2->6)-(acyl)-lipid IVA + holo-[ACP] [RHEA:69396]
Step 4 of 4: acyl-Kdo2-lipid IVA acyltransferase (EC 2.3.1.243). Genes: lpxM (BKG92_04570, A0A1V3KZG8)
  an alpha-Kdo-(2->4)-alpha-Kdo-(2->6)-(acyl)-lipid IVA + a fatty acyl-[ACP] = an alpha-Kdo-(2->4)-alpha-Kdo-(2->6)-lipid A + holo-[ACP] [RHEA:69400]

Not placed at a step:
Other members. Genes: acpP (BKG92_08035, A0A1V3L1F4)
